5-phospho-alpha-D-ribose 1-diphosphate biosynthesis in Paracandidimonas soli

Class: Metabolic intermediate biosynthesis. Proteins placed by automatic annotation (unreviewed entries).

Sub-pathway: 5-phospho-alpha-D-ribose 1-diphosphate from D-ribose 5-phosphate (route I)
Step 1 of 1: ribose-phosphate diphosphokinase (EC 2.7.6.1). Genes: prs (EV686_105183, A0A4R3V4J4)
  D-ribose 5-phosphate + ATP = 5-phospho-alpha-D-ribose 1-diphosphate + AMP + H(+) [RHEA:15609]
